Pathway: Butanoate metabolism - Acidisarcina polymorpha
KEGG pathway abas00650
Organism: Acidisarcina polymorpha (Prokaryotes > Bacteria > Acidobacteriota > Acidisarcina)
Derived from the reference map by orthology, which does not show that the pathway is active here.
Class: Metabolism > Carbohydrate metabolism

GABA (gamma-Aminobutyrate) shunt (module M00027, partly present)
(1) L-Glutamate => 4-Aminobutanoate. Reaction R00261. No gene is listed for this step.
(2) 4-Aminobutanoate <=> Succinate semialdehyde. 4-Aminobutanoate + 2-Oxoglutarate <=> Succinate semialdehyde + L-Glutamate (R01648, EC 2.6.1.19). Catalysed by 4-aminobutyrate aminotransferase: ACPOL_4442; 4-aminobutyrate aminotransferase / (S)-3-amino-2-methylpropionate transaminase / 5-aminovalerate transaminase: ACPOL_3772.
(3) Succinate semialdehyde => Succinate. Succinate semialdehyde + NAD+ + H2O <=> Succinate + NADH + H+ (R00713, EC 1.2.1.16). Catalysed by succinate-semialdehyde dehydrogenase / glutarate-semialdehyde dehydrogenase: ACPOL_3300. Alternatively: Succinate semialdehyde + NADP+ + H2O <=> Succinate + NADPH + H+ (R00714, EC 1.2.1.16, 1.2.1.79). Catalysed by succinate-semialdehyde dehydrogenase / glutarate-semialdehyde dehydrogenase: ACPOL_3300.

Further reactions
Acetyl-CoA <=> Acetoacetyl-CoA. 2 Acetyl-CoA <=> CoA + Acetoacetyl-CoA (R00238, EC 2.3.1.9). Catalysed by acetyl-CoA C-acetyltransferase: ACPOL_3763.
(S)-3-Hydroxy-3-methylglutaryl-CoA => Acetoacetate + Acetyl-CoA. (S)-3-Hydroxy-3-methylglutaryl-CoA <=> Acetyl-CoA + Acetoacetate (R01360, EC 4.1.3.4). Catalysed by hydroxymethylglutaryl-CoA lyase: ACPOL_0447.
Acetoacetate <=> Acetoacetyl-CoA. Succinyl-CoA + Acetoacetate <=> Succinate + Acetoacetyl-CoA (R00410, EC 2.8.3.5). Catalysed by 3-oxoacid CoA-transferase subunit A: ACPOL_1205; 3-oxoacid CoA-transferase subunit B: ACPOL_1204.
Succinate <=> Fumarate. Quinone + Succinate <=> Hydroquinone + Fumarate (R02164, EC 1.3.5.1). Catalysed by succinate dehydrogenase flavoprotein subunit: ACPOL_6015; succinate dehydrogenase iron-sulfur subunit: ACPOL_6016; succinate dehydrogenase cytochrome b subunit: ACPOL_6014.
Pyruvate => (S)-2-Acetolactate. (S)-2-Acetolactate + CO2 <=> 2 Pyruvate (R00226, EC 2.2.1.6). Catalysed by acetolactate synthase I/II/III large subunit: ACPOL_1114, ACPOL_2200; acetolactate synthase I/III small subunit: ACPOL_1115.
(R)-Acetoin <=> (R,R)-Butane-2,3-diol. (R,R)-Butane-2,3-diol + NAD+ <=> (R)-Acetoin + NADH + H+ (R02946, EC 1.1.1.4). Catalysed by (R,R)-butanediol dehydrogenase / meso-butanediol dehydrogenase / diacetyl reductase: ACPOL_4033.
Diacetyl => (R)-Acetoin. (R)-Acetoin + NAD+ <=> Diacetyl + NADH + H+ (R02855, EC 1.1.1.303). Catalysed by (R,R)-butanediol dehydrogenase / meso-butanediol dehydrogenase / diacetyl reductase: ACPOL_4033.
Pyruvate => Acetyl-CoA. 2 Reduced ferredoxin + Acetyl-CoA + CO2 + 2 H+ <=> 2 Oxidized ferredoxin + Pyruvate + CoA (R01196, EC 1.2.7.1, 1.2.7.11). Catalysed by 2-oxoglutarate/2-oxoacid ferredoxin oxidoreductase subunit alpha: ACPOL_6663; 2-oxoglutarate/2-oxoacid ferredoxin oxidoreductase subunit beta: ACPOL_6661; pyruvate-ferredoxin/flavodoxin oxidoreductase: ACPOL_5879.
Crotonoyl-CoA <=> (S)-3-Hydroxybutanoyl-CoA. (S)-3-Hydroxybutanoyl-CoA <=> Crotonoyl-CoA + H2O (R03026, EC 4.2.1.150). Catalysed by short-chain-enoyl-CoA hydratase: ACPOL_6116.
(S)-3-Hydroxybutanoyl-CoA <=> Acetoacetyl-CoA. (S)-3-Hydroxybutanoyl-CoA + NAD+ <=> Acetoacetyl-CoA + NADH + H+ (R01975, EC 1.1.1.35). Catalysed by 3-hydroxyacyl-CoA dehydrogenase: ACPOL_5908.
(S)-3-Hydroxybutanoyl-CoA <=> Acetoacetyl-CoA. (S)-3-Hydroxybutanoyl-CoA + NADP+ <=> Acetoacetyl-CoA + NADPH + H+ (R01976, EC 1.1.1.157). Catalysed by 3-hydroxybutyryl-CoA dehydrogenase: ACPOL_5752, ACPOL_0026.
meso-2,3-Butanediol <=> (S)-Acetoin. meso-2,3-Butanediol + NAD+ <=> (S)-Acetoin + NADH + H+ (R10504, EC 1.1.1.-). Catalysed by (R,R)-butanediol dehydrogenase / meso-butanediol dehydrogenase / diacetyl reductase: ACPOL_4033.
